A KEGG organism pathway
Organism: Trifolium pratense (red clover) (Eukaryotes > Plants > Eudicots > Pea family)
The steps and any description are KEGG's general ones. This genome's genes are matched to them by orthology.

Reaction sequence 1:
(1) L-Aspartate => 4-Phospho-L-aspartate. ATP + L-Aspartate <=> ADP + 4-Phospho-L-aspartate (R00480, EC 2.7.2.4). Catalysed by aspartate kinase: 123888159, 123907371; bifunctional aspartokinase / homoserine dehydrogenase 1: 123914225, 123905207.
(2) 4-Phospho-L-aspartate => L-Aspartate 4-semialdehyde. L-Aspartate 4-semialdehyde + Orthophosphate + NADP+ <=> 4-Phospho-L-aspartate + NADPH + H+ (R02291, EC 1.2.1.11). Catalysed by aspartate-semialdehyde dehydrogenase: 123918418.
(3) L-Aspartate 4-semialdehyde => (2S,4S)-4-Hydroxy-2,3,4,5-tetrahydrodipicolinate. L-Aspartate 4-semialdehyde + Pyruvate <=> (2S,4S)-4-Hydroxy-2,3,4,5-tetrahydrodipicolinate + H2O (R10147, EC 4.3.3.7). Catalysed by 4-hydroxy-tetrahydrodipicolinate synthase: 123892617, 123892789, 123896895, 123898793, 123899592.
(4) (2S,4S)-4-Hydroxy-2,3,4,5-tetrahydrodipicolinate => 2,3,4,5-Tetrahydrodipicolinate. 2,3,4,5-Tetrahydrodipicolinate + NAD+ + H2O <=> (2S,4S)-4-Hydroxy-2,3,4,5-tetrahydrodipicolinate + NADH + H+ (R04198, EC 1.17.1.8). Catalysed by 4-hydroxy-tetrahydrodipicolinate reductase: 123885643. Alternatively: 2,3,4,5-Tetrahydrodipicolinate + NADP+ + H2O <=> (2S,4S)-4-Hydroxy-2,3,4,5-tetrahydrodipicolinate + NADPH + H+ (R04199, EC 1.17.1.8). Catalysed by 4-hydroxy-tetrahydrodipicolinate reductase: 123885643.
(5) 2,3,4,5-Tetrahydrodipicolinate <=> LL-2,6-Diaminoheptanedioate. LL-2,6-Diaminoheptanedioate + 2-Oxoglutarate <=> 2,3,4,5-Tetrahydrodipicolinate + L-Glutamate + H2O (R07613, EC 2.6.1.83). Catalysed by LL-diaminopimelate aminotransferase: 123908585, 123910636, 123918097, 123918099.
(6) LL-2,6-Diaminoheptanedioate <=> meso-2,6-Diaminoheptanedioate (R02735, EC 5.1.1.7). Catalysed by diaminopimelate epimerase: 123888549.
(7) meso-2,6-Diaminoheptanedioate => L-Lysine. meso-2,6-Diaminoheptanedioate <=> L-Lysine + CO2 (R00451, EC 4.1.1.20). Catalysed by diaminopimelate decarboxylase: 123907978.

Further reactions:
L-Homoserine <=> L-Aspartate 4-semialdehyde. L-Homoserine + NAD+ <=> L-Aspartate 4-semialdehyde + NADH + H+ (R01773, EC 1.1.1.3). Catalysed by bifunctional aspartokinase / homoserine dehydrogenase 1: 123914225, 123905207.
L-Homoserine <=> L-Aspartate 4-semialdehyde. L-Homoserine + NADP+ <=> L-Aspartate 4-semialdehyde + NADPH + H+ (R01775, EC 1.1.1.3). Catalysed by bifunctional aspartokinase / homoserine dehydrogenase 1: 123914225, 123905207.

Compounds on the reference map, across all species:
Acetyl-CoA; 2-Oxoglutarate; L-Lysine; L-Aspartate; L-Homoserine; 2-Oxoadipate; L-Aspartate 4-semialdehyde; N6-(L-1,3-Dicarboxypropyl)-L-lysine; LL-2,6-Diaminoheptanedioate; meso-2,6-Diaminoheptanedioate; L-2-Aminoadipate; (R)-2-Hydroxybutane-1,2,4-tricarboxylate; 4-Phospho-L-aspartate; L-2-Amino-6-oxoheptanedioate; 2,3,4,5-Tetrahydrodipicolinate; (Z)-But-1-ene-1,2,4-tricarboxylate; L-2-Aminoadipate 6-semialdehyde; N6-Acetyl-LL-2,6-diaminoheptanedioate; N-Succinyl-LL-2,6-diaminoheptanedioate; N-Succinyl-2-L-amino-6-oxoheptanedioate; UDP-N-acetylmuramoyl-L-alanyl-gamma-D-glutamyl-meso-2,6-diaminopimelate; UDP-N-acetylmuramoyl-L-alanyl-D-glutamyl-6-carboxy-L-lysyl-D-alanyl-D-alanine; alpha-Aminoadipoyl-S-acyl enzyme; N-Acetyl-L-2-amino-6-oxopimelate; L-2-Aminoadipate adenylate; Homoisocitrate; L-Pyrrolysine; LysW-gamma-L-alpha-aminoadipate; LysW-gamma-L-alpha-aminoadipyl 6-phosphate; LysW-gamma-L-alpha-aminoadipate 6-semialdehyde; LysW-gamma-L-lysine; (2S,4S)-4-Hydroxy-2,3,4,5-tetrahydrodipicolinate; (2R,3R)-3-Methylornithine; (2R,3R)-3-Methylornithinyl-N6-lysine; (2R,3R)-3-Methylglutamyl-5-semialdehyde-N6-lysine

The pathway described above: Lysine biosynthesis - Trifolium pratense (red clover)
KEGG pathway tpra00300
Class: Metabolism > Amino acid metabolism

Modules complete in this genome:
Lysine biosynthesis, DAP aminotransferase pathway, aspartate => lysine (M00527)

Related pathways:
Glycolysis / Gluconeogenesis; Citrate cycle (TCA cycle); Alanine, aspartate and glutamate metabolism; Glycine, serine and threonine metabolism; Lysine degradation; Pyruvate metabolism; Tropane, piperidine and pyridine alkaloid biosynthesis
